# lab
Organism: Drosophila melanogaster
Protein name: Homeotic protein labial

Receptors in cell-cell communication lists:
- Glut1 (Glucose transporter type 1): listed by FlyPhoneDB2; other; moderate rank; prediction